Glycine, serine and threonine metabolism in Massiliomicrobiota sp. An80 & An105 & An134 & An142 (metagenomic species pangenome msp_0828)
Subsystem of Gut microbiome atlas model msp_0828, a genome-scale metabolic model of Massiliomicrobiota sp. An80 & An105 & An134 & An142 (metagenomic species pangenome msp_0828). It holds 14 reactions.
The model file names no subsystems; reactions are grouped by the subsystem or pathway that their identifiers have in BiGG, VMH, KEGG or MetaCyc, so a group may be only a fragment of its pathway.

1. ATP:L-aspartate 4-phosphotransferase (rxn00337), EC 2.7.2.4
   ATP + L-Aspartate + H+ <=> ADP + 4-Phospho-L-aspartate  (cytosol)

2. L-Aspartate-4-semialdehyde:NADP+ oxidoreductase (phosphorylating) (rxn01643), EC 1.2.1.11
   NADP + Phosphate + L-Aspartate4-semialdehyde <=> NADPH + 4-Phospho-L-aspartate  (cytosol)

3. L-Cystathionine Lysteine-lyase (deaminating) (rxn00742), EC 4.4.1.1
   H2O + Cystathionine <=> NH3 + L-Cysteine + 2-Oxobutyrate  (cytosol)

4. ATP:L-homoserine O-phosphotransferase (rxn01300), EC 2.7.1.39
   ATP + L-Homoserine => ADP + O-Phospho-L-homoserine  (cytosol)

5. O-Phospho-L-homoserine phospho-lyase (adding water) (rxn01069), EC 4.2.3.1, 4.2.99.2
   H2O + O-Phospho-L-homoserine => Phosphate + H+ + L-Threonine  (cytosol)

6. L-threonine ammonia-lyase (rxn00737), EC 4.3.1.19
   L-Threonine => NH3 + 2-Oxobutyrate  (cytosol)

7. 3-Phosphoserine:2-oxoglutarate aminotransferase (rxn02914), EC 2.6.1.52
   2-Oxoglutarate + phosphoserine <=> L-Glutamate + 3-Phosphonooxypyruvate  (cytosol)

8. 3-Phospho-D-glycerate:NAD+ 2-oxidoreductase (rxn01101), EC 1.1.1.95
   NADH + H+ + 3-Phosphonooxypyruvate => NAD + 3-Phosphoglycerate  (cytosol)

9. L-Allothreonine acetaldehyde-lyase (rxn04142), EC 4.1.2.5
   L-Allothreonine => Glycine + Acetaldehyde  (cytosol)

10. L-Threonine acetaldehyde-lyase (rxn00541), EC 4.1.2.5
   Glycine + Acetaldehyde => L-Threonine  (cytosol)

11. 5,10-Methylenetetrahydrofolate:glycine hydroxymethyltransferase (rxn00692), EC 2.1.2.1
   H2O + Glycine + 5-10-Methylenetetrahydrofolate <=> L-Serine + Tetrahydrofolate  (cytosol)

12. L-serine ammonia-lyase (rxn00165), EC 4.2.1.13, 4.3.1.15, 4.3.1.17, 4.3.1.19
   L-Serine => NH3 + Pyruvate  (cytosol)

13. CDPdiacylglycerol:L-serine 3-O-phosphatidyltransferase (rxn06044), EC 2.7.8.8
   L-Serine + CDP-diacylglycerol => CMP + H+ + ps_BS  (cytosol)

14. L-2,4-diaminobutanoate carboxy-lyase (rxn07465), EC 4.1.1.86
   H+ + L-2,4-Diaminobutyrate => CO2 + 1,3-Propanediamine  (cytosol)